Adenosylcobalamin biosynthesis in Roseateles toxinivorans

Class: Cofactor biosynthesis. Proteins placed by automatic annotation (unreviewed entries).

Sub-pathway: adenosylcobalamin from cob(II)yrinate a,c-diamide
Step 2 of 7: corrinoid adenosyltransferase (EC 2.5.1.17). Genes: DES47_103167 (A0A4R6QL37)
  2 cob(II)alamin + reduced [electron-transfer flavoprotein] + 2 ATP = 2 adenosylcob(III)alamin + 2 triphosphate + oxidized [electron-transfer flavoprotein] + 3 H(+) [RHEA:28671]
  2 cob(II)yrinate a,c diamide + reduced [electron-transfer flavoprotein] + 2 ATP = 2 adenosylcob(III)yrinate a,c-diamide + 2 triphosphate + oxidized [electron-transfer flavoprotein] + 3 H(+) [RHEA:11528]
Step 5 of 7: adenosylcobinamide-phosphate guanylyltransferase (EC 2.7.7.62); adenosylcobinamide kinase (EC 2.7.1.156). Genes: DES47_103172 (A0A4R6QPQ6)
  adenosylcob(III)inamide phosphate + GTP + H(+) = adenosylcob(III)inamide-GDP + diphosphate [RHEA:22712]
  adenosylcob(III)inamide + GTP = adenosylcob(III)inamide phosphate + GDP + H(+) [RHEA:15765]
  adenosylcob(III)inamide + ATP = adenosylcob(III)inamide phosphate + ADP + H(+) [RHEA:15769]
Step 7 of 7: adenosylcobinamide-GDP ribazoletransferase (EC 2.7.8.26). Genes: cobS (DES47_103162, A0A4R6QPP7)
  alpha-ribazole + adenosylcob(III)inamide-GDP = adenosylcob(III)alamin + GMP + H(+) [RHEA:16049]
  alpha-ribazole 5'-phosphate + adenosylcob(III)inamide-GDP = adenosylcob(III)alamin 5'-phosphate + GMP + H(+) [RHEA:23560]

Not placed at a step:
Other members. Genes: cobD (DES47_10555, A0A4R6QLH8), cobQ (DES47_103164, A0A4R6QM43), cobD (DES47_103166, A0A4R6QNN2)
